Malonyl-CoA biosynthesis in Levilactobacillus senmaizukei DSM 21775 = NBRC 103853

Class: Lipid metabolism. Proteins placed by automatic annotation (unreviewed entries).

Sub-pathway: malonyl-CoA from acetyl-CoA
Step 1 of 1: acetyl-CoA carboxytransferase (EC 2.1.3.15). Genes: accD (FD13_GL001425, A0A0R2DDT4), FD13_GL001424 (A0A0R2DLS8)
  N(6)-carboxybiotinyl-L-lysyl-[protein] + acetyl-CoA = N(6)-biotinyl-L-lysyl-[protein] + malonyl-CoA [RHEA:54728]
